Clusters of the STRING functional association network
Organism: Staphylococcus aureus subsp. aureus NCTC 8325

Mixed, incl. Csa family, and Alpha/Beta hydrolase fold: ABD31788.1, ABD31789.1, ABD31790.1, ABD31791.1, ABD31792.1
DNA topoisomerase, type IA, and Regulation of helicase activity: ABD29516.1, ABD29863.1, topA, ABD30535.1, ABD31368.1, topB
DNA polymerase complex, and DNA polymerase III, alpha subunit: dnaX, ABD29609.1, polC, ABD30764.1, dnaE
DNA topoisomerase, type IIA-like domain superfamily, and RecF/RecN/SMC N terminal domain: ABD29194.1, recF, gyrB, gyrA, parE, parC
Mixed, incl. Excinuclease repair complex, and BRCT domain: ABD29906.1, ABD29908.1, uvrA, uvrC, ABD31170.1, ligA, pcrA, pcrB, ABD31174.1, ABD32048.1
Excinuclease repair complex: ABD29906.1, ABD29908.1, uvrA, uvrC, ABD32048.1
Mixed, incl. BRCT domain, and DNA helicase, UvrD/REP type: ABD31170.1, ligA, pcrA, pcrB, ABD31174.1
Mixed, incl. DNA catabolic process, and AAA domain: ABD30694.1, argR, xseB, xseA, nusB, ABD30700.1
Mixed, incl. tRNA wobble guanine modification, and Four-way junction helicase activity: tgt, queA, ruvB, ruvA, obg, ABD30825.1, ABD30827.1, ABD30828.1, ABD30829.1, ABD30830.1
tRNA wobble guanine modification, and Four-way junction helicase activity: tgt, queA, ruvB, ruvA, obg
Mixed, incl. Folic acid biosynthetic process, and PP-loop family: ABD29628.1, pth, mfd, ABD29632.1, ABD29633.1, ABD29634.1, ABD29636.1, tilS, ABD29638.1, ftsH, hslO, ABD29642.1, ABD29643.1, ABD29644.1, ABD29645.1
Mixed, incl. PP-loop family, and UTP metabolic process: pth, mfd, ABD29632.1, ABD29633.1, ABD29634.1, ABD29636.1, tilS, ABD29638.1, ftsH, hslO
Mixed, incl. UTP metabolic process, and RNA polymerase binding: pth, mfd, ABD29632.1, ABD29633.1, ABD29634.1
Mostly uncharacterized, incl. Peptidase M50, and Ribonuclease III domain: radA, ABD29657.1, ABD29659.1, cysS, mrnC, ABD29662.1, ABD29663.1, ABD29664.1, ABD29936.1, ABD30519.1, ABD31433.1, ABD31805.1
Mixed, incl. Ribonuclease III domain, and O-acetyltransferase activity: ABD29659.1, cysS, mrnC, ABD29662.1, ABD29663.1
Mixed, incl. Peptidase M50, and Fibronectin binding repeat: ABD29664.1, ABD29936.1, ABD30519.1, ABD31433.1, ABD31805.1
Mixed, incl. Peptidoglycan-based cell wall biogenesis, and Cell division site: dnaA, ABD29635.1, ABD29781.1, ltaS, murB, ABD29988.1, ABD29989.1, nagD, ABD29992.1, ABD29993.1, dltA, ABD29995.1, dltC, dltD, ltaA, ugtP, murE, fmtA, ABD30180.1, murI, mraZ, rsmH, ftsL, ABD30255.1, mraY, murD, divIB, ftsA, ftsZ, ABD30261.1, ABD30262.1, sepF, ABD30264.1, ABD30265.1, ABD30266.1, ABD30453.1, mprF, murG, ABD30552.1, ABD30728.1, ABD30908.1, murC, perR, ABD31054.1, ABD31055.1, ABD31057.1, mgt, alr1, murF, ddl, ABD31353.1, ABD31357.1, murA, murA-2, ABD31435.1, dacA, ABD31438.1, ABD31439.1, oatA
Mixed, incl. Cell division, and Penicillin binding: dnaA, ABD29635.1, ABD29781.1, murB, murE, ABD30180.1, murI, mraZ, rsmH, ftsL, ABD30255.1, mraY, murD, divIB, ftsA, ftsZ, ABD30261.1, ABD30262.1, sepF, ABD30264.1, ABD30265.1, ABD30266.1, ABD30453.1, murG, ABD30552.1, ABD30728.1, ABD30908.1, murC, perR, ABD31054.1, ABD31055.1, ABD31057.1, mgt, alr1, murF, ddl, ABD31353.1, murA, murA-2, ABD31435.1, dacA, ABD31438.1, ABD31439.1
Cell division, and Penicillin binding: ABD29635.1, ABD29781.1, murB, murE, ABD30180.1, murI, mraZ, rsmH, ftsL, ABD30255.1, mraY, murD, divIB, ftsA, ftsZ, ABD30261.1, ABD30262.1, sepF, ABD30264.1, ABD30265.1, ABD30266.1, murG, ABD30552.1, ABD30728.1, ABD30908.1, murC, mgt, alr1, murF, ddl, ABD31353.1, murA, murA-2
Peptidoglycan synthesis, and Beta-lactamase/transpeptidase-like: ABD29781.1, murB, murE, ABD30180.1, murI, ABD30255.1, mraY, murD, murG, ABD30552.1, ABD30728.1, ABD30908.1, murC, mgt, alr1, murF, ddl, ABD31353.1, murA, murA-2
Peptidoglycan synthesis: murB, murE, murI, mraY, murD, murG, murC, alr1, murF, ddl, ABD31353.1, murA, murA-2
Peptidoglycan synthesis: murB, murE, mraY, murG, murC, murA, murA-2
Penicillin binding: ABD29781.1, ABD30255.1, ABD30552.1, ABD30728.1, mgt
Mixed, incl. Reproduction, and DivIVA family: ABD29635.1, mraZ, rsmH, ftsL, divIB, ftsA, ftsZ, ABD30261.1, ABD30262.1, sepF, ABD30264.1, ABD30265.1, ABD30266.1
Reproduction, and Adenosine deaminase activity: ftsA, ftsZ, ABD30261.1, ABD30262.1, sepF, ABD30264.1
Septum formation initiator, and rRNA (cytosine) methyltransferase activity: ABD29635.1, mraZ, rsmH, ftsL, divIB
Mixed, incl. AhpC/TSA family, and AI-2E family transporter: dnaA, ABD30453.1, perR, ABD31054.1, ABD31055.1, ABD31057.1
Mixed, incl. Lipoteichoic acid metabolic process, and Beta-lactamase: ltaS, ABD29988.1, ABD29989.1, nagD, ABD29992.1, ABD29993.1, dltA, ABD29995.1, dltC, dltD, ltaA, ugtP, fmtA, mprF, ABD31357.1, oatA
Mixed, incl. Lipoteichoic acid metabolic process, and Beta-lactamase: ABD29988.1, ABD29989.1, nagD, ABD29992.1, ABD29993.1, dltA, ABD29995.1, dltC, dltD, fmtA
Lipoteichoic acid metabolic process: ABD29993.1, dltA, ABD29995.1, dltC, dltD
Lipoteichoic acid metabolic process, and Cardiolipin synthase: ltaS, ltaA, ugtP, mprF, ABD31357.1, oatA
Mixed, incl. Quinone metabolic process, and Nucleoside monophosphate phosphorylation: menA, ABD30106.1, ABD30107.1, menD, menH, menB, gmk, rpoZ, ABD30553.1, nth, ABD30555.1, dinG, ABD30559.1, ABD30561.1, ABD30562.1, ABD30563.1, ABD30564.1, ABD30571.1, ABD30572.1, ABD30573.1, ABD30575.1, gpsA, der, ABD30581.1, menC, menE, ABD31794.1, ABD31795.1
Quinone metabolic process, and AIG1 family: menA, ABD30106.1, ABD30107.1, menD, menH, menB, ABD30571.1, ABD30572.1, ABD30573.1, ABD30575.1, gpsA, der, ABD30581.1, menC, menE
Mixed, incl. Quinone metabolic process, and AIG1 family: menA, ABD30571.1, ABD30572.1, ABD30573.1, ABD30575.1, gpsA, der, ABD30581.1
Menaquinone biosynthesis: ABD30107.1, menD, menH, menB, menC, menE
Mixed, incl. Helicase superfamily c-terminal domain, and IDEAL domain: gmk, rpoZ, ABD30553.1, nth, ABD30555.1, dinG, ABD30559.1, ABD30561.1, ABD30562.1, ABD30563.1, ABD30564.1, ABD31794.1, ABD31795.1
Mixed, incl. IDEAL domain, and Helix-hairpin-helix motif: ABD30553.1, nth, ABD30555.1, ABD30559.1, ABD30561.1, ABD30562.1, ABD30563.1, ABD30564.1
Mixed, incl. NUDIX domain, and Guanylate kinase-like domain: gmk, rpoZ, dinG, ABD31794.1, ABD31795.1
Mixed, incl. K Homology domain, type 2, and Diacylglycerol kinase activity: recO, era, ABD30746.1, ybeY, ABD30748.1
Mixed, incl. Cyclophilin-like domain superfamily, and Peptidase U32: ABD29859.1, ABD29860.1, ABD30765.1, ABD30767.1, ABD30768.1, rsfS, ABD30770.1, nadD, ABD30772.1, ABD30774.1, ABD30775.1, mtnN, ABD30777.1, ABD30778.1, ABD30780.1, ABD30781.1, pxpA, ABD30785.1, ABD30786.1, greA, ABD30789.1, ABD30790.1, ABD30791.1, ABD30792.1, ABD30793.1, ABD30794.1, alaS, recD2, ABD30797.1, luxS
